Organism: Sorghum bicolor
Source: MapMan bin assignment (PLAZA 5.0)

Subgroup 1 (1):
- LOC8070313 (ubiquinone biosynthesis protein COQ4 homolog, mitochondrial)

ABC1-type kinase (1):
- LOC8060365 (protein ABC transporter 1, mitochondrial)

Subgroup 3 (1):
LOC8077067

MapMan bin: Coenzyme metabolism > prenylquinone biosynthesis > accessory protein activities
Identifier: 7.8.5
Parent bin: Coenzyme metabolism > prenylquinone biosynthesis
Child terms with annotated genes: Coenzyme metabolism > prenylquinone biosynthesis > accessory protein activities > accessory protein (COQ4) (1); Coenzyme metabolism > prenylquinone biosynthesis > accessory protein activities > ABC1-type kinase (COQ8) (1); Coenzyme metabolism > prenylquinone biosynthesis > accessory protein activities > accessory protein (COQ9) (1)
